Amino acids and related molecules in Tenacibaculum dicentrarchi AY7486TD
Subsystem of EMBL GEMs Tenacibaculum dicentrarchi AY7486TD, a genome-scale metabolic model of Tenacibaculum dicentrarchi AY7486TD. It holds 11 reactions and 6 genes.
The model file names no subsystems; reactions are grouped by the subsystem or pathway that their identifiers have in BiGG, VMH, KEGG or MetaCyc, so a group may be only a fragment of its pathway.

- L-Arginine + H2O => Urea + L Ornithine in the cytosol. Arginase (EC 3.5.3.1), encoded by WP_058884683.1.
- 2-Oxoglutarate + L Ornithine => L-Glutamate + L-Glutamate 5-semialdehyde in the cytosol. Ornithine transaminase (EC 2.6.1.13), no gene assigned.
- (R)-2,3-Dihydroxy-3-methylpentanoate => H2O + R 2 Oxo 3 methylpentanoate in the cytosol. Dihydroxy acid dehydratase  2 3 dihydroxy 3 methylpentanoate, no gene assigned.
- H2O + L-Isoleucine + NAD+ <=> H+ + NADH + Ammonium + R 2 Oxo 3 methylpentanoate in the cytosol. Isoleucine dehydrogenase (EC 1.4.1.20, 1.4.1.9), encoded by WP_058884714.1.
- L-Glutamine + 5-[(5-phospho-1-deoxyribulos-1-ylamino)methylideneamino]-1-(5-phosphoribosyl)imidazole-4-carboxamide => 5-Amino-1-(5-Phospho-D-ribosyl)imidazole-4-carboxamide + D-erythro-1-(Imidazol-4-yl)glycerol 3-phosphate + L-Glutamate + 2 H+ in the cytosol. Imidazole glycerol 3 phosphate synthase (EC 2.4.2.-, 4.1.3.-, 4.3.2.), encoded by WP_058885242.1.
- H2O + 4-Imidazolone-5-propanoate => N-Formimidoyl-L-glutamate in the cytosol. Imidazolonepropionase (EC 3.5.2, 3.5.2.7), encoded by WP_058885252.1.
- CoA + NAD+ + S Methylmalonate semialdehyde => CO2 + NADH + Propanoyl-CoA in the cytosol. Methylmalonate semialdehyde dehydrogenase  acylating, no gene assigned.
- O-Succinyl-L-homoserine + Methanethiol => H+ + L-Methionine + Succinate in the cytosol. O succinylhomoserine lyase  methanethiol (EC 4.2.99.9), no gene assigned.
- Hydrogen peroxide + L-Methionine => H2O + L Methionine S oxide in the cytosol. L methionine S oxide reductase  H2O2, encoded by WP_058884276.1.
- Reduced thioredoxin + L Methionine S oxide => H2O + L-Methionine + Oxidized thioredoxin in the cytosol. L methionine S oxide reductase  trdrd (EC 1.8.4.13, 1.8.4.14), encoded by WP_058884276.1.
- L-Aspartate + 2-keto-4-methylthiobutyrate => L-Methionine + Oxaloacetate in the cytosol. 2 keto 4 methylthiobutyrate transamination, encoded by WP_058884337.1.